Organism: Thiorhodovibrio frisius. Proteins placed by automatic annotation (unreviewed entries).

Sub-pathway: malonyl-CoA from acetyl-CoA
Step 1 of 1: biotin carboxylase (EC 6.3.4.14). Genes: Thi970DRAFT_01167 (H8YYH0)
  N(6)-biotinyl-L-lysyl-[protein] + hydrogencarbonate + ATP = N(6)-carboxybiotinyl-L-lysyl-[protein] + ADP + phosphate + H(+) [RHEA:13501]
Step 1 of 1: acetyl-CoA carboxytransferase (EC 2.1.3.15). Genes: accA (Thi970DRAFT_01916, H8Z2V7), accD (Thi970DRAFT_04967, H8Z8P0)
  N(6)-carboxybiotinyl-L-lysyl-[protein] + acetyl-CoA = N(6)-biotinyl-L-lysyl-[protein] + malonyl-CoA [RHEA:54728]

Pathway: malonyl-CoA biosynthesis (lipid metabolism) in Thiorhodovibrio frisius.
